L-isoleucine biosynthesis in Corynebacterium phoceense

Class: Amino-acid biosynthesis. Proteins placed by automatic annotation (unreviewed entries).

Sub-pathway: 2-oxobutanoate from L-threonine
Step 1 of 1: threonine ammonia-lyase (EC 4.3.1.19). Genes: ilvA (EJK80_00770, A0A540RA77)
  L-threonine = 2-oxobutanoate + NH4(+) [RHEA:22108]

Sub-pathway: L-isoleucine from 2-oxobutanoate
Step 1 of 4: acetolactate synthase (EC 2.2.1.6). Genes: ilvN (EJK80_11120, A0A540R4R5), EJK80_11115 (A0A540R4S7)
  2 pyruvate + H(+) = (2S)-2-acetolactate + CO2 [RHEA:25249]
Step 2 of 4: ketol-acid reductoisomerase (NADP(+)) (EC 1.1.1.86); ketol-acid reductoisomerase [NAD(P)(+)] (EC 1.1.1.383). Genes: ilvC (EJK80_11125, A0A540R5P5)
  (2R)-2,3-dihydroxy-3-methylbutanoate + NADP(+) = (2S)-2-acetolactate + NADPH + H(+) [RHEA:22068]
  (2R,3R)-2,3-dihydroxy-3-methylpentanoate + NADP(+) = (S)-2-ethyl-2-hydroxy-3-oxobutanoate + NADPH + H(+) [RHEA:13493]
Step 3 of 4: dihydroxy-acid dehydratase (EC 4.2.1.9). Genes: ilvD (EJK80_11105, A0A540R4R7)
  (2R,3R)-2,3-dihydroxy-3-methylpentanoate = (S)-3-methyl-2-oxopentanoate + H2O [RHEA:27694]
  (2R)-2,3-dihydroxy-3-methylbutanoate = 3-methyl-2-oxobutanoate + H2O [RHEA:24809]
Step 4 of 4: branched-chain-amino-acid transaminase (EC 2.6.1.42). Genes: EJK80_01135 (A0A540RAF3)
  L-leucine + 2-oxoglutarate = 4-methyl-2-oxopentanoate + L-glutamate [RHEA:18321]
  L-valine + 2-oxoglutarate = 3-methyl-2-oxobutanoate + L-glutamate [RHEA:24813]
  L-isoleucine + 2-oxoglutarate = (S)-3-methyl-2-oxopentanoate + L-glutamate [RHEA:24801]
